Organism: Fragaria vesca
Source: MapMan bin assignment (PLAZA 5.0)

Genes assigned to this bin (2):
- FvH4_6g11550
- FvH4_6g28771

MapMan bin: Protein modification > targeting peptide maturation > mitochondrion > IMP inner mitochondrial membrane signal peptidase heterodimer > component IMP2
Identifier: 18.11.2.1.2
Parent bin: Protein modification > targeting peptide maturation > mitochondrion > IMP inner mitochondrial membrane signal peptidase heterodimer
